Organism: Salvia bowleyana
Source: MapMan bin assignment (PLAZA 5.0)

Catalytic component CDKC-1/CTK1 (1):
SalBow3G2709

T-class cyclin regulatory component (1):
SalBow2G0155

MapMan bin: RNA biosynthesis > RNA polymerase II-dependent transcription > RNA polymerase-II phosphorylation/dephosphorylation > CTDK-I protein kinase complex
Identifier: 15.3.2.1
Parent bin: RNA biosynthesis > RNA polymerase II-dependent transcription > RNA polymerase-II phosphorylation/dephosphorylation
Child terms with annotated genes: RNA biosynthesis > RNA polymerase II-dependent transcription > RNA polymerase-II phosphorylation/dephosphorylation > CTDK-I protein kinase complex > catalytic component CDKC-1/CTK1 (1); RNA biosynthesis > RNA polymerase II-dependent transcription > RNA polymerase-II phosphorylation/dephosphorylation > CTDK-I protein kinase complex > T-class cyclin regulatory component (1)
